Organism: Meiothermus ruber DSM 1279, genome GCF_000024425.1 (Deinococcota); 5 of 8 orthologous groups of one pathway present.

- UbiE, Ubiquinone/menaquinone biosynthesis C-methylase UbiE/MenG (COG2226): MRUB_RS01900 (WP_013012673.1, 225 aa), MRUB_RS03720 (WP_013013019.1, 264 aa), MRUB_RS08380 (WP_013013915.1, 254 aa)
- CypX, Cytochrome P450 (COG2124; EC 1.14.14.46): MRUB_RS01470 (WP_013012587.1, 431 aa), MRUB_RS01950 (WP_013012683.1, 378 aa), MRUB_RS10420 (WP_013014317.1, 408 aa)
  a C2-C8-saturated long-chain fatty acyl-[ACP] + 2 reduced [flavodoxin] + 3 O2 = 6-carboxyhexanoyl-[ACP] + a fatty aldehyde + 2 oxidized [flavodoxin] + 3 H2O + 3 H(+)
- BioF, 7-keto-8-aminopelargonate synthetase (COG0156; EC 2.3.1.47): MRUB_RS08955 (WP_013014029.1, 407 aa)
  6-carboxyhexanoyl-[ACP] + L-alanine + H(+) = (8S)-8-amino-7-oxononanoate + holo-[ACP] + CO2
- BioA, Adenosylmethionine-8-amino-7-oxononanoate aminotransferase (COG0161; EC 2.6.1.62): MRUB_RS13230 (WP_013014879.1, 451 aa)
  (8S)-8-amino-7-oxononanoate + S-adenosyl-L-methionine = S-adenosyl-4-methylsulfanyl-2-oxobutanoate + (7R,8S)-7,8-diammoniononanoate
- BirA2, Biotin-protein ligase (COG0340; EC 6.3.4.15): MRUB_RS12315 (WP_013014695.1, 307 aa)
  biotin + L-lysyl-[protein] + ATP = N(6)-biotinyl-L-lysyl-[protein] + AMP + diphosphate + H(+)
Not found in this genome: BioW (COG1424), BioD (COG0132), BioB (COG0502)

Pathway or system: Biotin biosynthesis.
